# Protein biosynthesis > translation initiation > Pre-Initiation Complex (PIC) module > eIF3 mRNA-to-PIC binding complex > component eIF3j

Organism: Lotus japonicus
Source: MapMan bin assignment (MapMan store resource 543)

Genes assigned to this bin (1):
- lotjagi2g1v0181500

Identifier: 17.3.1.3.10
Parent bin: Protein biosynthesis > translation initiation > Pre-Initiation Complex (PIC) module > eIF3 mRNA-to-PIC binding complex
